Gut microbiome atlas model msp_0314: alpha-Linolenic acid metabolism
Organism: unclassified Christensenellaceae-Catabacteriaceae (metagenomic species pangenome msp_0314)
3 reactions.
The model file names no subsystems; reactions are grouped by the subsystem or pathway that their identifiers have in BiGG, VMH, KEGG or MetaCyc, so a group may be only a fragment of its pathway.

- H2O + trans-2-Enoyl-OPC8-CoA => 3-Hydroxy-OPC8-CoA in the cytosol. rxn07679 (EC 4.2.1.17, 4.2.1.74), no gene assigned.
- H2O + trans-2-Enoyl-OPC6-CoA => 3-Hydroxy-OPC6-CoA in the cytosol. rxn07683 (EC 4.2.1.17, 4.2.1.74), no gene assigned.
- H2O + trans-2-Enoyl-OPC4-CoA => 3-Hydroxy-OPC4-CoA in the cytosol. rxn07687 (EC 4.2.1.17, 4.2.1.74), no gene assigned.